16bestgem Ascophyllum nodosum MALE, a genome-scale metabolic model of Ascophyllum nodosum: subsystems with one or two reactions (part 3 of 12)

orcinol degradation
- acetylpyruvate + H2O -> pyruvate + acetate + H+ in the cytosol. Acetylpyruvate acetylhydrolase, encoded by A_nodosum_M_contig186_39_1.

phosphate acquisition
- H2O + a phosphate monoester -> an alcohol + phosphate in the cytosol. acid phosphatase, encoded by (A_nodosum_M_contig50_15_1) or (A_nodosum_M_contig372_38_1) or (A_nodosum_M_contig8_65_1) or (A_nodosum_M_contig154_8_2) or (A_nodosum_M_contig236_14_7) or (A_nodosum_M_contig904_4_1) or (A_nodosum_M_contig585_35_2) or (A_nodosum_M_contig230_23_1) or (A_nodosum_M_contig396_26_1) or (A_nodosum_M_contig461_16_1) or (A_nodosum_M_contig3548_3_1 and A_nodosum_M_contig958_15_2 and A_nodosum_M_contig958_8_2) or (A_nodosum_M_contig230_23_1 and A_nodosum_M_contig2854_5_1) or (A_nodosum_M_contig372_38_1 and A_nodosum_M_contig588_24_1) or (A_nodosum_M_contig8530_1_1 and A_nodosum_M_contig135_45_1) or (A_nodosum_M_contig26_50_1) or (A_nodosum_M_contig423_39_2) or (A_nodosum_M_contig105_11_1) or (A_nodosum_M_contig3247_2_1 and A_nodosum_M_contig2213_2_1 and A_nodosum_M_contig8769_1_1) or (A_nodosum_M_contig6060_7_1) or (A_nodosum_M_contig22_62_4) or (A_nodosum_M_contig4702_1_2 and A_nodosum_M_contig2930_19_1) or (A_nodosum_M_contig958_15_2).

L-cysteine biosynthesis I
- L-serine + acetyl-CoA -> O-acetyl-L-serine + CoA in the cytosol. serine O-acetyltransferase, encoded by (A_nodosum_M_contig2846_3_2) or (A_nodosum_M_contig88_36_1).
- O-acetyl-L-serine + hydrogen sulfide -> L-cysteine + acetate + H+ in the cytosol. O3-Acetyl-L-serine acetate-lyase (adding hydrogen sulfide), encoded by (A_nodosum_M_contig15_87_1) or (A_nodosum_M_contig64_23_3) or (A_nodosum_M_contig869_13_1).

alkane biosynthesis I
- a long-chain fatty acid + a soluble [acyl-carrier protein] + ATP -> diphosphate + a long-chain fatty acyl-[acyl-carrier protein] + AMP in the cytosol. long-chain fatty acid [acyl-carrier-protein] ligase, encoded by A_nodosum_M_contig2028_25_1.

mycobactin biosynthesis
- a long-chain fatty acid + a soluble [acyl-carrier protein] + ATP -> diphosphate + a long-chain fatty acyl-[acyl-carrier protein] + AMP in the cytosol. long-chain fatty acid [acyl-carrier-protein] ligase, encoded by A_nodosum_M_contig2028_25_1.
- an [MbtD non-ribosomal peptide synthase] + malonyl-CoA -> CoA + a malonyl-[MbtD non-ribosomal peptide synthase] in the cytosol. RXN185E-16, encoded by A_nodosum_M_contig425_26_2.

purine deoxyribonucleosides degradation I
- 2'-deoxyadenosine + H2O + H+ -> 2'-deoxyinosine + ammonium in the cytosol. Deoxyadenosine aminohydrolase, encoded by (A_nodosum_M_contig154_16_2) or (A_nodosum_M_contig894_19_4) or (A_nodosum_M_contig63_71_1) or (A_nodosum_M_contig154_16_2 and A_nodosum_M_contig574_5_2) or (A_nodosum_M_contig574_5_2) or (A_nodosum_M_contig2438_8_4) or (A_nodosum_M_contig1900_7_2) or (A_nodosum_M_contig1815_2_2).

purine deoxyribonucleosides degradation II
- 2'-deoxyadenosine + H2O + H+ -> 2'-deoxyinosine + ammonium in the cytosol. Deoxyadenosine aminohydrolase, encoded by (A_nodosum_M_contig154_16_2) or (A_nodosum_M_contig894_19_4) or (A_nodosum_M_contig63_71_1) or (A_nodosum_M_contig154_16_2 and A_nodosum_M_contig574_5_2) or (A_nodosum_M_contig574_5_2) or (A_nodosum_M_contig2438_8_4) or (A_nodosum_M_contig1900_7_2) or (A_nodosum_M_contig1815_2_2).

purine ribonucleosides degradation
- adenosine + H2O + H+ -> inosine + ammonium in the cytosol. Adenosine aminohydrolase, encoded by (A_nodosum_M_contig894_19_4) or (A_nodosum_M_contig154_16_2) or (A_nodosum_M_contig63_71_1) or (A_nodosum_M_contig154_16_2 and A_nodosum_M_contig574_5_2) or (A_nodosum_M_contig574_5_2) or (A_nodosum_M_contig2438_8_4) or (A_nodosum_M_contig1900_7_2) or (A_nodosum_M_contig1815_2_2).
- α-D-ribose-1-phosphate <-> D-ribose 5-phosphate in the cytosol. D-Ribose 1,5-phosphomutase, encoded by A_nodosum_M_contig183_21_4.

adenine and adenosine salvage III
- adenosine + H2O + H+ -> inosine + ammonium in the cytosol. Adenosine aminohydrolase, encoded by (A_nodosum_M_contig894_19_4) or (A_nodosum_M_contig154_16_2) or (A_nodosum_M_contig63_71_1) or (A_nodosum_M_contig154_16_2 and A_nodosum_M_contig574_5_2) or (A_nodosum_M_contig574_5_2) or (A_nodosum_M_contig2438_8_4) or (A_nodosum_M_contig1900_7_2) or (A_nodosum_M_contig1815_2_2).
- hypoxanthine + 5-phospho-α-D-ribose 1-diphosphate -> IMP + diphosphate in the cytosol. IMP:pyrophosphate phosphoribosyltransferase, encoded by A_nodosum_M_contig105_72_1.

adenine and adenosine salvage V
- adenosine + H2O + H+ -> inosine + ammonium in the cytosol. Adenosine aminohydrolase, encoded by (A_nodosum_M_contig894_19_4) or (A_nodosum_M_contig154_16_2) or (A_nodosum_M_contig63_71_1) or (A_nodosum_M_contig154_16_2 and A_nodosum_M_contig574_5_2) or (A_nodosum_M_contig574_5_2) or (A_nodosum_M_contig2438_8_4) or (A_nodosum_M_contig1900_7_2) or (A_nodosum_M_contig1815_2_2).

adenine and adenosine salvage VI
- adenosine + ATP -> H+ + AMP + ADP in the cytosol. ATP:adenosine 5'-phosphotransferase, encoded by A_nodosum_M_contig1030_21_1.

L-methionine degradation I (to L-homocysteine)
- S-adenosyl-L-homocysteine + H2O -> L-homocysteine + adenosine in the cytosol. S-Adenosyl-L-homocysteine hydrolase, encoded by (A_nodosum_M_contig646_7_1) or (A_nodosum_M_contig609_39_1 and A_nodosum_M_contig609_40_1).
- ATP + L-methionine + H2O -> S-adenosyl-L-methionine + phosphate + diphosphate in the cytosol. ATP:L-methione S-adenosyltransferase, encoded by A_nodosum_M_contig34_15_1.

autoinducer AI-2 biosynthesis I
- S-adenosyl-L-homocysteine + H2O -> adenine + S-ribosyl-L-homocysteine in the cytosol. S-Adenosyl-L-homocysteine homocysteinylribohydrolase, encoded by A_nodosum_M_contig628_45_3.

autoinducer AI-2 biosynthesis II (Vibrio)
- S-adenosyl-L-homocysteine + H2O -> adenine + S-ribosyl-L-homocysteine in the cytosol. S-Adenosyl-L-homocysteine homocysteinylribohydrolase, encoded by A_nodosum_M_contig628_45_3.

adenine salvage
- adenine + 5-phospho-α-D-ribose 1-diphosphate -> AMP + diphosphate in the cytosol. AMP:pyrophosphate phosphoribosyltransferase, encoded by (A_nodosum_M_contig289_51_1) or (A_nodosum_M_contig17_39_1).
- hypoxanthine + 5-phospho-α-D-ribose 1-diphosphate -> IMP + diphosphate in the cytosol. IMP:pyrophosphate phosphoribosyltransferase, encoded by A_nodosum_M_contig105_72_1.

adenine and adenosine salvage II
- adenine + 5-phospho-α-D-ribose 1-diphosphate -> AMP + diphosphate in the cytosol. AMP:pyrophosphate phosphoribosyltransferase, encoded by (A_nodosum_M_contig289_51_1) or (A_nodosum_M_contig17_39_1).

adenine and adenosine salvage I
- adenine + 5-phospho-α-D-ribose 1-diphosphate -> AMP + diphosphate in the cytosol. AMP:pyrophosphate phosphoribosyltransferase, encoded by (A_nodosum_M_contig289_51_1) or (A_nodosum_M_contig17_39_1).

sulfate activation for sulfonation
- ATP + H+ + sulfate <-> adenosine 5'-phosphosulfate + diphosphate in the cytosol. ATP:sulfate adenylyltransferase, encoded by (A_nodosum_M_contig231_21_1) or (A_nodosum_M_contig833_4_2 and A_nodosum_M_contig286_19_1) or (A_nodosum_M_contig1065_46_1) or (A_nodosum_M_contig286_19_1) or (A_nodosum_M_contig6_102_2) or (A_nodosum_M_contig1318_17_1).
- adenosine 5'-phosphosulfate + ATP -> ADP + H+ + 3'-phosphoadenylyl-sulfate in the cytosol. ATP:adenylylsulfate 3'-phosphotransferase, encoded by (A_nodosum_M_contig1318_17_1) or (A_nodosum_M_contig6_102_2) or (A_nodosum_M_contig286_19_1) or (A_nodosum_M_contig231_21_1) or (A_nodosum_M_contig833_4_2 and A_nodosum_M_contig286_19_1) or (A_nodosum_M_contig420_61_1).

adenosine deoxyribonucleotides de novo biosynthesis
- ADP + a reduced thioredoxin -> dADP + an oxidized thioredoxin + H2O in the cytosol. ADP reductase, encoded by (A_nodosum_M_contig1218_32_4) or (A_nodosum_M_contig29_35_1) or (A_nodosum_M_contig2271_8_1) or (A_nodosum_M_contig206_52_2) or (A_nodosum_M_contig544_21_3) or (A_nodosum_M_contig175_36_29) or (A_nodosum_M_contig1218_32_4 and A_nodosum_M_contig175_36_29 and A_nodosum_M_contig29_35_1) or (A_nodosum_M_contig195_17_1) or (A_nodosum_M_contig242_30_1) or (A_nodosum_M_contig1218_32_4 and A_nodosum_M_contig175_36_29) or (A_nodosum_M_contig2959_4_9).
- ATP + dADP -> ADP + dATP in the cytosol. ATP:nucleoside-diphosphate phosphatransferase, encoded by (A_nodosum_M_contig58_50_1) or (A_nodosum_M_contig1071_7_1) or (A_nodosum_M_contig37_40_2) or (A_nodosum_M_contig1058_41_2 and A_nodosum_M_contig227_18_1) or (A_nodosum_M_contig740_23_1) or (A_nodosum_M_contig809_17_1) or (A_nodosum_M_contig1218_32_4 and A_nodosum_M_contig175_36_29) or (A_nodosum_M_contig3060_5_1) or (A_nodosum_M_contig1218_32_4 and A_nodosum_M_contig175_36_29 and A_nodosum_M_contig29_35_1) or (A_nodosum_M_contig2082_13_1) or (A_nodosum_M_contig192_8_4) or (A_nodosum_M_contig1058_41_2) or (A_nodosum_M_contig29_35_1) or (A_nodosum_M_contig1218_32_4) or (A_nodosum_M_contig227_18_1) or (A_nodosum_M_contig175_36_29) or (A_nodosum_M_contig1257_28_2) or (A_nodosum_M_contig385_8_1) or (A_nodosum_M_contig58_50_1 and A_nodosum_M_contig1071_7_1).

glycine biosynthesis III
- glyoxylate + L-alanine <-> glycine + pyruvate in the cytosol. L-Alanine:glyoxylate aminotransferase, encoded by (A_nodosum_M_contig278_35_1 and A_nodosum_M_contig11_72_1) or (A_nodosum_M_contig480_32_2) or (A_nodosum_M_contig1020_8_2) or (A_nodosum_M_contig1205_8_1).

L-alanine degradation III
- 2-oxoglutarate + L-alanine <-> L-glutamate + pyruvate in the cytosol. L-Alanine:2-oxoglutarate aminotransferase, encoded by (A_nodosum_M_contig1020_8_2) or (A_nodosum_M_contig1205_8_1) or (A_nodosum_M_contig1205_8_1 and A_nodosum_M_contig1020_8_2) or (A_nodosum_M_contig278_35_1 and A_nodosum_M_contig11_72_1).

L-alanine biosynthesis II
- 2-oxoglutarate + L-alanine <-> L-glutamate + pyruvate in the cytosol. L-Alanine:2-oxoglutarate aminotransferase, encoded by (A_nodosum_M_contig1020_8_2) or (A_nodosum_M_contig1205_8_1) or (A_nodosum_M_contig1205_8_1 and A_nodosum_M_contig1020_8_2) or (A_nodosum_M_contig278_35_1 and A_nodosum_M_contig11_72_1).

PWY-8188
- 2-oxoglutarate + L-alanine <-> L-glutamate + pyruvate in the cytosol. L-Alanine:2-oxoglutarate aminotransferase, encoded by (A_nodosum_M_contig1020_8_2) or (A_nodosum_M_contig1205_8_1) or (A_nodosum_M_contig1205_8_1 and A_nodosum_M_contig1020_8_2) or (A_nodosum_M_contig278_35_1 and A_nodosum_M_contig11_72_1).
- (R)-lactate + NAD+ <-> pyruvate + NADH + H+ in the cytosol. D-lactate dehydrogenase, encoded by (A_nodosum_M_contig1676_11_3) or (A_nodosum_M_contig552_5_1) or (A_nodosum_M_contig1413_4_1) or (A_nodosum_M_contig933_38_1) or (A_nodosum_M_contig32_28_2).

PWY-8189
- 2-oxoglutarate + L-alanine <-> L-glutamate + pyruvate in the cytosol. L-Alanine:2-oxoglutarate aminotransferase, encoded by (A_nodosum_M_contig1020_8_2) or (A_nodosum_M_contig1205_8_1) or (A_nodosum_M_contig1205_8_1 and A_nodosum_M_contig1020_8_2) or (A_nodosum_M_contig278_35_1 and A_nodosum_M_contig11_72_1).

acetaldehyde biosynthesis I
- ethanol + NAD+ <-> acetaldehyde + NADH + H+ in the cytosol. alcohol dehydrogenase (NAD+), encoded by (A_nodosum_M_contig112_60_2) or (A_nodosum_M_contig4134_10_7) or (A_nodosum_M_contig1162_6_1) or (A_nodosum_M_contig278_51_3) or (A_nodosum_M_contig1513_4_1 and A_nodosum_M_contig1915_4_8) or (A_nodosum_M_contig124_67_1) or (A_nodosum_M_contig825_22_1) or (A_nodosum_M_contig1513_4_1) or (A_nodosum_M_contig1915_4_8) or (A_nodosum_M_contig39_83_2).

pyruvate fermentation to ethanol I
- ethanol + NAD+ <-> acetaldehyde + NADH + H+ in the cytosol. alcohol dehydrogenase (NAD+), encoded by (A_nodosum_M_contig112_60_2) or (A_nodosum_M_contig4134_10_7) or (A_nodosum_M_contig1162_6_1) or (A_nodosum_M_contig278_51_3) or (A_nodosum_M_contig1513_4_1 and A_nodosum_M_contig1915_4_8) or (A_nodosum_M_contig124_67_1) or (A_nodosum_M_contig825_22_1) or (A_nodosum_M_contig1513_4_1) or (A_nodosum_M_contig1915_4_8) or (A_nodosum_M_contig39_83_2).

acetylene degradation
- ethanol + NAD+ <-> acetaldehyde + NADH + H+ in the cytosol. alcohol dehydrogenase (NAD+), encoded by (A_nodosum_M_contig112_60_2) or (A_nodosum_M_contig4134_10_7) or (A_nodosum_M_contig1162_6_1) or (A_nodosum_M_contig278_51_3) or (A_nodosum_M_contig1513_4_1 and A_nodosum_M_contig1915_4_8) or (A_nodosum_M_contig124_67_1) or (A_nodosum_M_contig825_22_1) or (A_nodosum_M_contig1513_4_1) or (A_nodosum_M_contig1915_4_8) or (A_nodosum_M_contig39_83_2).
- phosphate + acetyl-CoA <-> acetyl phosphate + CoA in the cytosol. Acetyl-CoA:orthophosphate acetyltransferase, encoded by (A_nodosum_M_contig2817_14_1 and A_nodosum_M_contig2817_12_1) or (A_nodosum_M_contig1_97_1) or (A_nodosum_M_contig2817_12_1).

pyruvate fermentation to ethanol III
- ethanol + NAD+ <-> acetaldehyde + NADH + H+ in the cytosol. alcohol dehydrogenase (NAD+), encoded by (A_nodosum_M_contig112_60_2) or (A_nodosum_M_contig4134_10_7) or (A_nodosum_M_contig1162_6_1) or (A_nodosum_M_contig278_51_3) or (A_nodosum_M_contig1513_4_1 and A_nodosum_M_contig1915_4_8) or (A_nodosum_M_contig124_67_1) or (A_nodosum_M_contig825_22_1) or (A_nodosum_M_contig1513_4_1) or (A_nodosum_M_contig1915_4_8) or (A_nodosum_M_contig39_83_2).

ethanolamine utilization
- ethanol + NAD+ <-> acetaldehyde + NADH + H+ in the cytosol. alcohol dehydrogenase (NAD+), encoded by (A_nodosum_M_contig112_60_2) or (A_nodosum_M_contig4134_10_7) or (A_nodosum_M_contig1162_6_1) or (A_nodosum_M_contig278_51_3) or (A_nodosum_M_contig1513_4_1 and A_nodosum_M_contig1915_4_8) or (A_nodosum_M_contig124_67_1) or (A_nodosum_M_contig825_22_1) or (A_nodosum_M_contig1513_4_1) or (A_nodosum_M_contig1915_4_8) or (A_nodosum_M_contig39_83_2).
- phosphate + acetyl-CoA <-> acetyl phosphate + CoA in the cytosol. Acetyl-CoA:orthophosphate acetyltransferase, encoded by (A_nodosum_M_contig2817_14_1 and A_nodosum_M_contig2817_12_1) or (A_nodosum_M_contig1_97_1) or (A_nodosum_M_contig2817_12_1).

ethanol degradation I
- ethanol + NAD+ <-> acetaldehyde + NADH + H+ in the cytosol. alcohol dehydrogenase (NAD+), encoded by (A_nodosum_M_contig112_60_2) or (A_nodosum_M_contig4134_10_7) or (A_nodosum_M_contig1162_6_1) or (A_nodosum_M_contig278_51_3) or (A_nodosum_M_contig1513_4_1 and A_nodosum_M_contig1915_4_8) or (A_nodosum_M_contig124_67_1) or (A_nodosum_M_contig825_22_1) or (A_nodosum_M_contig1513_4_1) or (A_nodosum_M_contig1915_4_8) or (A_nodosum_M_contig39_83_2).

pyruvate fermentation to ethanol II
- ethanol + NAD+ <-> acetaldehyde + NADH + H+ in the cytosol. alcohol dehydrogenase (NAD+), encoded by (A_nodosum_M_contig112_60_2) or (A_nodosum_M_contig4134_10_7) or (A_nodosum_M_contig1162_6_1) or (A_nodosum_M_contig278_51_3) or (A_nodosum_M_contig1513_4_1 and A_nodosum_M_contig1915_4_8) or (A_nodosum_M_contig124_67_1) or (A_nodosum_M_contig825_22_1) or (A_nodosum_M_contig1513_4_1) or (A_nodosum_M_contig1915_4_8) or (A_nodosum_M_contig39_83_2).

trehalose degradation VI (periplasmic)
- α,α-trehalose + H2O -> β-D-glucopyranose + α-D-glucopyranose in the cytosol. trehalase, encoded by (A_nodosum_M_contig132_30_1) or (A_nodosum_M_contig53_35_1) or (A_nodosum_M_contig2_58_1) or (A_nodosum_M_contig89_36_2) or (A_nodosum_M_contig175_57_2).
- α-D-glucopyranose <-> β-D-glucopyranose in the cytosol. alpha-D-Glucose 1-epimerase, encoded by (A_nodosum_M_contig795_9_2) or (A_nodosum_M_contig148_5_1).

octane oxidation
- octane + dioxygen + 2 a reduced rubredoxin + 2 H+ -> octan-1-ol + H2O + 2 an oxidized rubredoxin in the cytosol. 1-hydroxylase, encoded by A_nodosum_M_contig974_13_1.

allantoin degradation to ureidoglycolate I (urea producing)
- H2O + allantoate -> (S)-ureidoglycolate + urea in the cytosol. Allantoate amidinohydrolase, encoded by (A_nodosum_M_contig1572_21_1) or (A_nodosum_M_contig1145_1_2).

melibiose degradation
- melibiose + H2O -> Galactose + D-glucopyranose in the cytosol. alpha-galactosidase, encoded by (A_nodosum_M_contig609_12_3) or (A_nodosum_M_contig113_13_2) or (A_nodosum_M_contig113_13_2 and A_nodosum_M_contig609_12_3).

L-threonine degradation III (to methylglyoxal)
- aminoacetone + H2O + dioxygen -> methylglyoxal + ammonium + hydrogen peroxide in the cytosol. Aminoacetone:oxygen oxidoreductase(deaminating)(flavin-containing), encoded by (A_nodosum_M_contig25_124_5) or (A_nodosum_M_contig1396_6_1) or (A_nodosum_M_contig6171_1_2) or (A_nodosum_M_contig258_2_2 and A_nodosum_M_contig595_42_1) or (A_nodosum_M_contig552_24_1) or (A_nodosum_M_contig258_2_2 and A_nodosum_M_contig258_1_1 and A_nodosum_M_contig595_42_1) or (A_nodosum_M_contig1517_1_1).

4-hydroxy-2(1H)-quinolone biosynthesis
- chorismate + L-glutamine -> H+ + anthranilate + L-glutamate + pyruvate in the cytosol. Chorismate pyruvate-lyase (amino-accepting), encoded by (A_nodosum_M_contig2745_8_1 and A_nodosum_M_contig2745_11_1 and A_nodosum_M_contig5924_5_1 and A_nodosum_M_contig5924_6_1) or (A_nodosum_M_contig1005_1_1) or (A_nodosum_M_contig2745_8_1 and A_nodosum_M_contig2745_11_1 and A_nodosum_M_contig5924_6_1) or (A_nodosum_M_contig69_55_8) or (A_nodosum_M_contig2745_8_1).

acridone alkaloid biosynthesis
- chorismate + L-glutamine -> H+ + anthranilate + L-glutamate + pyruvate in the cytosol. Chorismate pyruvate-lyase (amino-accepting), encoded by (A_nodosum_M_contig2745_8_1 and A_nodosum_M_contig2745_11_1 and A_nodosum_M_contig5924_5_1 and A_nodosum_M_contig5924_6_1) or (A_nodosum_M_contig1005_1_1) or (A_nodosum_M_contig2745_8_1 and A_nodosum_M_contig2745_11_1 and A_nodosum_M_contig5924_6_1) or (A_nodosum_M_contig69_55_8) or (A_nodosum_M_contig2745_8_1).

flavonoid biosynthesis (in equisetum)
- 3 H+ + 3 malonyl-CoA + (E)-4-coumaroyl-CoA -> naringenin chalcone + 3 CO2 + 4 CoA in the cytosol. rxn01178, encoded by (A_nodosum_M_contig653_8_1) or (A_nodosum_M_contig385_3_2) or (A_nodosum_M_contig653_8_1 and A_nodosum_M_contig385_3_2).
- naringenin chalcone -> (2S)-naringenin in the cytosol. Naringenin chalcone isomerase, encoded by (A_nodosum_M_contig7126_5_1) or (A_nodosum_M_contig306_1_2 and A_nodosum_M_contig6942_2_1 and A_nodosum_M_contig10214_2_5) or (A_nodosum_M_contig6942_1_1 and A_nodosum_M_contig306_1_2 and A_nodosum_M_contig10214_2_5 and A_nodosum_M_contig6942_2_1) or (A_nodosum_M_contig1104_2_1) or (A_nodosum_M_contig1471_14_1).

lipoxin biosynthesis
- arachidonate + dioxygen -> (15S)-HpETE in the cytosol. Arachidonate:oxygen 15-oxidoreductase, encoded by A_nodosum_M_contig1379_23_1.

spermidine biosynthesis III
- L-arginine + H+ -> agmatine + CO2 in the cytosol. L-Arginine carboxy-lyase, encoded by A_nodosum_M_contig2311_4_1.
- S-adenosyl-L-methionine + H+ -> CO2 + S-adenosyl 3-(methylsulfanyl)propylamine in the cytosol. S-Adenosyl-L-methionine carboxy-lyase, encoded by (A_nodosum_M_contig728_12_1) or (A_nodosum_M_contig2279_16_1) or (A_nodosum_M_contig615_1_2) or (A_nodosum_M_contig196_26_2) or (A_nodosum_M_contig615_1_2 and A_nodosum_M_contig728_12_1).

putrescine biosynthesis I
- L-arginine + H+ -> agmatine + CO2 in the cytosol. L-Arginine carboxy-lyase, encoded by A_nodosum_M_contig2311_4_1.

L-arginine degradation III (arginine decarboxylase/agmatinase pathway)
- L-arginine + H+ -> agmatine + CO2 in the cytosol. L-Arginine carboxy-lyase, encoded by A_nodosum_M_contig2311_4_1.

arginine dependent acid resistance
- L-arginine + H+ -> agmatine + CO2 in the cytosol. L-Arginine carboxy-lyase, encoded by A_nodosum_M_contig2311_4_1.

L-arginine degradation VII (arginase 3 pathway)
- H2O + L-arginine <-> urea + L-ornithine in the cytosol. L-Arginine amidinohydrolase, encoded by (A_nodosum_M_contig51_36_1) or (A_nodosum_M_contig315_17_2) or (A_nodosum_M_contig497_11_2) or (A_nodosum_M_contig16_56_1) or (A_nodosum_M_contig185_16_3).
- L-ornithine -> L-proline + ammonium in the cytosol. L-Ornithine ammonia-lyase(cyclizing), encoded by A_nodosum_M_contig296_14_1.

putrescine biosynthesis III
- H2O + L-arginine <-> urea + L-ornithine in the cytosol. L-Arginine amidinohydrolase, encoded by (A_nodosum_M_contig51_36_1) or (A_nodosum_M_contig315_17_2) or (A_nodosum_M_contig497_11_2) or (A_nodosum_M_contig16_56_1) or (A_nodosum_M_contig185_16_3).
- H+ + L-ornithine -> CO2 + putrescine in the cytosol. L-Ornithine carboxy-lyase, encoded by (A_nodosum_M_contig615_1_2 and A_nodosum_M_contig728_12_1) or (A_nodosum_M_contig5455_1_1 and A_nodosum_M_contig1070_29_4) or (A_nodosum_M_contig615_1_2) or (A_nodosum_M_contig728_12_1) or (A_nodosum_M_contig635_33_1) or (A_nodosum_M_contig1421_9_1) or (A_nodosum_M_contig148_6_1).

L-tryptophan degradation VI (via tryptamine)
- L-tryptophan + H+ -> tryptamine + CO2 in the cytosol. L-Tryptophan decarboxy-lyase, encoded by (A_nodosum_M_contig4779_5_1 and A_nodosum_M_contig787_21_1) or (A_nodosum_M_contig1444_4_1 and A_nodosum_M_contig1444_5_2) or (A_nodosum_M_contig145_3_3) or (A_nodosum_M_contig145_14_1 and A_nodosum_M_contig13550_1_1) or (A_nodosum_M_contig13550_2_1 and A_nodosum_M_contig145_19_2 and A_nodosum_M_contig5846_1_1 and A_nodosum_M_contig145_3_3 and A_nodosum_M_contig1896_1_2 and A_nodosum_M_contig145_14_1 and A_nodosum_M_contig13550_1_1) or (A_nodosum_M_contig1444_5_2) or (A_nodosum_M_contig1444_4_1) or (A_nodosum_M_contig24_84_1) or (A_nodosum_M_contig13550_2_1 and A_nodosum_M_contig145_19_2 and A_nodosum_M_contig5846_1_1 and A_nodosum_M_contig145_3_3 and A_nodosum_M_contig1896_1_2).
- tryptamine + H2O + dioxygen -> ammonium + (indol-3-yl)acetaldehyde + hydrogen peroxide in the cytosol. Tryptamine:oxygen oxidoreductase(deaminating)(flavin-containing), encoded by (A_nodosum_M_contig7304_7_1 and A_nodosum_M_contig7304_4_1 and A_nodosum_M_contig479_4_1 and A_nodosum_M_contig744_1_2 and A_nodosum_M_contig479_7_1 and A_nodosum_M_contig1497_6_1) or (A_nodosum_M_contig549_10_1).

hydroxycinnamic acid serotonin amides biosynthesis
- L-tryptophan + H+ -> tryptamine + CO2 in the cytosol. L-Tryptophan decarboxy-lyase, encoded by (A_nodosum_M_contig4779_5_1 and A_nodosum_M_contig787_21_1) or (A_nodosum_M_contig1444_4_1 and A_nodosum_M_contig1444_5_2) or (A_nodosum_M_contig145_3_3) or (A_nodosum_M_contig145_14_1 and A_nodosum_M_contig13550_1_1) or (A_nodosum_M_contig13550_2_1 and A_nodosum_M_contig145_19_2 and A_nodosum_M_contig5846_1_1 and A_nodosum_M_contig145_3_3 and A_nodosum_M_contig1896_1_2 and A_nodosum_M_contig145_14_1 and A_nodosum_M_contig13550_1_1) or (A_nodosum_M_contig1444_5_2) or (A_nodosum_M_contig1444_4_1) or (A_nodosum_M_contig24_84_1) or (A_nodosum_M_contig13550_2_1 and A_nodosum_M_contig145_19_2 and A_nodosum_M_contig5846_1_1 and A_nodosum_M_contig145_3_3 and A_nodosum_M_contig1896_1_2).

psilocybin biosynthesis
- L-tryptophan + H+ -> tryptamine + CO2 in the cytosol. L-Tryptophan decarboxy-lyase, encoded by (A_nodosum_M_contig4779_5_1 and A_nodosum_M_contig787_21_1) or (A_nodosum_M_contig1444_4_1 and A_nodosum_M_contig1444_5_2) or (A_nodosum_M_contig145_3_3) or (A_nodosum_M_contig145_14_1 and A_nodosum_M_contig13550_1_1) or (A_nodosum_M_contig13550_2_1 and A_nodosum_M_contig145_19_2 and A_nodosum_M_contig5846_1_1 and A_nodosum_M_contig145_3_3 and A_nodosum_M_contig1896_1_2 and A_nodosum_M_contig145_14_1 and A_nodosum_M_contig13550_1_1) or (A_nodosum_M_contig1444_5_2) or (A_nodosum_M_contig1444_4_1) or (A_nodosum_M_contig24_84_1) or (A_nodosum_M_contig13550_2_1 and A_nodosum_M_contig145_19_2 and A_nodosum_M_contig5846_1_1 and A_nodosum_M_contig145_3_3 and A_nodosum_M_contig1896_1_2).
- H+ + 4-hydroxy-L-tryptophan -> CO2 + 4-hydroxytryptamine in the cytosol. RXN-19124, encoded by (A_nodosum_M_contig1444_4_1 and A_nodosum_M_contig1444_5_2) or (A_nodosum_M_contig4779_5_1 and A_nodosum_M_contig787_21_1) or (A_nodosum_M_contig145_14_1 and A_nodosum_M_contig13550_1_1) or (A_nodosum_M_contig145_3_3) or (A_nodosum_M_contig1444_5_2) or (A_nodosum_M_contig1444_4_1) or (A_nodosum_M_contig13550_2_1 and A_nodosum_M_contig145_19_2 and A_nodosum_M_contig5846_1_1 and A_nodosum_M_contig145_3_3 and A_nodosum_M_contig1896_1_2 and A_nodosum_M_contig145_14_1 and A_nodosum_M_contig13550_1_1) or (A_nodosum_M_contig13550_2_1 and A_nodosum_M_contig145_19_2 and A_nodosum_M_contig5846_1_1 and A_nodosum_M_contig145_3_3 and A_nodosum_M_contig1896_1_2) or (A_nodosum_M_contig24_84_1).

secologanin and strictosidine biosynthesis
- L-tryptophan + H+ -> tryptamine + CO2 in the cytosol. L-Tryptophan decarboxy-lyase, encoded by (A_nodosum_M_contig4779_5_1 and A_nodosum_M_contig787_21_1) or (A_nodosum_M_contig1444_4_1 and A_nodosum_M_contig1444_5_2) or (A_nodosum_M_contig145_3_3) or (A_nodosum_M_contig145_14_1 and A_nodosum_M_contig13550_1_1) or (A_nodosum_M_contig13550_2_1 and A_nodosum_M_contig145_19_2 and A_nodosum_M_contig5846_1_1 and A_nodosum_M_contig145_3_3 and A_nodosum_M_contig1896_1_2 and A_nodosum_M_contig145_14_1 and A_nodosum_M_contig13550_1_1) or (A_nodosum_M_contig1444_5_2) or (A_nodosum_M_contig1444_4_1) or (A_nodosum_M_contig24_84_1) or (A_nodosum_M_contig13550_2_1 and A_nodosum_M_contig145_19_2 and A_nodosum_M_contig5846_1_1 and A_nodosum_M_contig145_3_3 and A_nodosum_M_contig1896_1_2).

beta-carboline biosynthesis
- L-tryptophan + H+ -> tryptamine + CO2 in the cytosol. L-Tryptophan decarboxy-lyase, encoded by (A_nodosum_M_contig4779_5_1 and A_nodosum_M_contig787_21_1) or (A_nodosum_M_contig1444_4_1 and A_nodosum_M_contig1444_5_2) or (A_nodosum_M_contig145_3_3) or (A_nodosum_M_contig145_14_1 and A_nodosum_M_contig13550_1_1) or (A_nodosum_M_contig13550_2_1 and A_nodosum_M_contig145_19_2 and A_nodosum_M_contig5846_1_1 and A_nodosum_M_contig145_3_3 and A_nodosum_M_contig1896_1_2 and A_nodosum_M_contig145_14_1 and A_nodosum_M_contig13550_1_1) or (A_nodosum_M_contig1444_5_2) or (A_nodosum_M_contig1444_4_1) or (A_nodosum_M_contig24_84_1) or (A_nodosum_M_contig13550_2_1 and A_nodosum_M_contig145_19_2 and A_nodosum_M_contig5846_1_1 and A_nodosum_M_contig145_3_3 and A_nodosum_M_contig1896_1_2).

L-asparagine biosynthesis I
- ATP + L-aspartate + L-glutamine + H2O -> AMP + diphosphate + L-asparagine + L-glutamate + H+ in the cytosol. L-aspartate:L-glutamine amido-ligase (AMP-forming), encoded by (A_nodosum_M_contig14_19_1) or (A_nodosum_M_contig9_87_2 and A_nodosum_M_contig9_87_11) or (A_nodosum_M_contig359_16_1) or (A_nodosum_M_contig9_87_2).

L-glutamate degradation II
- L-aspartate + 2-oxoglutarate <-> oxaloacetate + L-glutamate in the cytosol. L-Aspartate:2-oxoglutarate aminotransferase, encoded by (A_nodosum_M_contig304_73_1) or (A_nodosum_M_contig568_18_4) or (A_nodosum_M_contig488_4_2) or (A_nodosum_M_contig433_36_1) or (A_nodosum_M_contig56_54_2) or (A_nodosum_M_contig356_43_2).

L-aspartate degradation II
- L-aspartate + 2-oxoglutarate <-> oxaloacetate + L-glutamate in the cytosol. L-Aspartate:2-oxoglutarate aminotransferase, encoded by (A_nodosum_M_contig304_73_1) or (A_nodosum_M_contig568_18_4) or (A_nodosum_M_contig488_4_2) or (A_nodosum_M_contig433_36_1) or (A_nodosum_M_contig56_54_2) or (A_nodosum_M_contig356_43_2).
- (S)-malate + NAD+ <-> oxaloacetate + NADH + H+ in the cytosol. (S)-malate:NAD+ oxidoreductase, encoded by (A_nodosum_M_contig17_89_3) or (A_nodosum_M_contig483_27_2) or (A_nodosum_M_contig2356_10_1) or (A_nodosum_M_contig1587_6_2) or (A_nodosum_M_contig116_25_3) or (A_nodosum_M_contig483_27_2 and A_nodosum_M_contig116_25_3).

L-aspartate biosynthesis
- L-aspartate + 2-oxoglutarate <-> oxaloacetate + L-glutamate in the cytosol. L-Aspartate:2-oxoglutarate aminotransferase, encoded by (A_nodosum_M_contig304_73_1) or (A_nodosum_M_contig568_18_4) or (A_nodosum_M_contig488_4_2) or (A_nodosum_M_contig433_36_1) or (A_nodosum_M_contig56_54_2) or (A_nodosum_M_contig356_43_2).

L-aspartate degradation I
- L-aspartate + 2-oxoglutarate <-> oxaloacetate + L-glutamate in the cytosol. L-Aspartate:2-oxoglutarate aminotransferase, encoded by (A_nodosum_M_contig304_73_1) or (A_nodosum_M_contig568_18_4) or (A_nodosum_M_contig488_4_2) or (A_nodosum_M_contig433_36_1) or (A_nodosum_M_contig56_54_2) or (A_nodosum_M_contig356_43_2).

superpathway of L-aspartate and L-asparagine biosynthesis
- L-asparagine + H2O -> L-aspartate + ammonium in the cytosol. L-Asparagine amidohydrolase, encoded by (A_nodosum_M_contig644_13_2) or (A_nodosum_M_contig89_30_1) or (A_nodosum_M_contig1263_21_1).

L-asparagine degradation I
- L-asparagine + H2O -> L-aspartate + ammonium in the cytosol. L-Asparagine amidohydrolase, encoded by (A_nodosum_M_contig644_13_2) or (A_nodosum_M_contig89_30_1) or (A_nodosum_M_contig1263_21_1).

platensimycin biosynthesis
- L-aspartate 4-semialdehyde + phosphate + NADP+ <-> L-aspartyl-4-phosphate + NADPH + H+ in the cytosol. L-Aspartate-4-semialdehyde:NADP+ oxidoreductase (phosphorylating), encoded by A_nodosum_M_contig207_11_2.
- L-aspartate + ATP -> ADP + L-aspartyl-4-phosphate in the cytosol. ATP:L-aspartate 4-phosphotransferase, encoded by (A_nodosum_M_contig130_91_5) or (A_nodosum_M_contig1758_14_2) or (A_nodosum_M_contig633_13_2 and A_nodosum_M_contig369_19_1).

grixazone biosynthesis
- L-aspartate 4-semialdehyde + phosphate + NADP+ <-> L-aspartyl-4-phosphate + NADPH + H+ in the cytosol. L-Aspartate-4-semialdehyde:NADP+ oxidoreductase (phosphorylating), encoded by A_nodosum_M_contig207_11_2.
- L-aspartate + ATP -> ADP + L-aspartyl-4-phosphate in the cytosol. ATP:L-aspartate 4-phosphotransferase, encoded by (A_nodosum_M_contig130_91_5) or (A_nodosum_M_contig1758_14_2) or (A_nodosum_M_contig633_13_2 and A_nodosum_M_contig369_19_1).

spermidine biosynthesis II
- L-aspartate 4-semialdehyde + phosphate + NADP+ <-> L-aspartyl-4-phosphate + NADPH + H+ in the cytosol. L-Aspartate-4-semialdehyde:NADP+ oxidoreductase (phosphorylating), encoded by A_nodosum_M_contig207_11_2.
- L-aspartate + ATP -> ADP + L-aspartyl-4-phosphate in the cytosol. ATP:L-aspartate 4-phosphotransferase, encoded by (A_nodosum_M_contig130_91_5) or (A_nodosum_M_contig1758_14_2) or (A_nodosum_M_contig633_13_2 and A_nodosum_M_contig369_19_1).

3-dehydroquinate biosynthesis II (archaea)
- L-aspartate 4-semialdehyde + phosphate + NADP+ <-> L-aspartyl-4-phosphate + NADPH + H+ in the cytosol. L-Aspartate-4-semialdehyde:NADP+ oxidoreductase (phosphorylating), encoded by A_nodosum_M_contig207_11_2.
- L-aspartate + ATP -> ADP + L-aspartyl-4-phosphate in the cytosol. ATP:L-aspartate 4-phosphotransferase, encoded by (A_nodosum_M_contig130_91_5) or (A_nodosum_M_contig1758_14_2) or (A_nodosum_M_contig633_13_2 and A_nodosum_M_contig369_19_1).

L-methionine biosynthesis IV
- L-aspartate 4-semialdehyde + phosphate + NADP+ <-> L-aspartyl-4-phosphate + NADPH + H+ in the cytosol. L-Aspartate-4-semialdehyde:NADP+ oxidoreductase (phosphorylating), encoded by A_nodosum_M_contig207_11_2.
- L-aspartate + ATP -> ADP + L-aspartyl-4-phosphate in the cytosol. ATP:L-aspartate 4-phosphotransferase, encoded by (A_nodosum_M_contig130_91_5) or (A_nodosum_M_contig1758_14_2) or (A_nodosum_M_contig633_13_2 and A_nodosum_M_contig369_19_1).

norspermidine biosynthesis
- L-aspartate 4-semialdehyde + phosphate + NADP+ <-> L-aspartyl-4-phosphate + NADPH + H+ in the cytosol. L-Aspartate-4-semialdehyde:NADP+ oxidoreductase (phosphorylating), encoded by A_nodosum_M_contig207_11_2.
- L-aspartate + ATP -> ADP + L-aspartyl-4-phosphate in the cytosol. ATP:L-aspartate 4-phosphotransferase, encoded by (A_nodosum_M_contig130_91_5) or (A_nodosum_M_contig1758_14_2) or (A_nodosum_M_contig633_13_2 and A_nodosum_M_contig369_19_1).

cremeomycin biosynthesis
- L-aspartate 4-semialdehyde + phosphate + NADP+ <-> L-aspartyl-4-phosphate + NADPH + H+ in the cytosol. L-Aspartate-4-semialdehyde:NADP+ oxidoreductase (phosphorylating), encoded by A_nodosum_M_contig207_11_2.
- L-aspartate + ATP -> ADP + L-aspartyl-4-phosphate in the cytosol. ATP:L-aspartate 4-phosphotransferase, encoded by (A_nodosum_M_contig130_91_5) or (A_nodosum_M_contig1758_14_2) or (A_nodosum_M_contig633_13_2 and A_nodosum_M_contig369_19_1).

acetyl-CoA biosynthesis III (from citrate)
- citrate + CoA + ATP -> oxaloacetate + acetyl-CoA + phosphate + ADP in the cytosol. ATP:citrate oxaloacetate-lyase ((pro-3S)-CH2COO- ->acetyl-CoA), encoded by A_nodosum_M_contig98_5_6.

ATP biosynthesis
- ATP [cytosol] + H2O [cytosol] + 3 H+ [cytosol] <-> ADP [cytosol] + phosphate [cytosol] + 4 H+ [extracellular]. proton-transporting ATP synthase activity, rotational mechanism, encoded by (A_nodosum_M_contig23_38_1) or (A_nodosum_M_contig290_6_1) or (A_nodosum_M_contig223_63_1) or (A_nodosum_M_contig809_20_1) or (A_nodosum_M_contig290_5_3) or (A_nodosum_M_contig6291_1_1 and A_nodosum_M_contig1572_12_1) or (A_nodosum_M_contig3703_6_1 and A_nodosum_M_contig5222_2_1 and A_nodosum_M_contig3945_7_1) or (A_nodosum_M_contig1684_1_3) or (A_nodosum_M_contig223_63_1 and A_nodosum_M_contig809_20_1) or (A_nodosum_M_contig495_44_1) or (A_nodosum_M_contig2489_17_1) or (A_nodosum_M_contig1435_22_1) or (A_nodosum_M_contig840_7_1) or (A_nodosum_M_contig3703_6_1 and A_nodosum_M_contig5222_2_1 and A_nodosum_M_contig2910_1_1 and A_nodosum_M_contig3945_7_1) or (A_nodosum_M_contig506_21_1) or (A_nodosum_M_contig17_10_1) or (A_nodosum_M_contig366_56_1) or (A_nodosum_M_contig749_30_1) or (A_nodosum_M_contig972_14_1) or (A_nodosum_M_contig7469_1_1 and A_nodosum_M_contig2326_6_1 and A_nodosum_M_contig4361_11_1) or (A_nodosum_M_contig1288_6_1) or (A_nodosum_M_contig2489_32_1) or (A_nodosum_M_contig1840_7_1) or (A_nodosum_M_contig1113_7_2) or (A_nodosum_M_contig6_8_1) or (A_nodosum_M_contig497_9_1) or (A_nodosum_M_contig2106_11_1) or (A_nodosum_M_contig2161_14_1) or (A_nodosum_M_contig2180_5_4) or (A_nodosum_M_contig290_6_1 and A_nodosum_M_contig2489_17_1) or (A_nodosum_M_contig492_13_1 and A_nodosum_M_contig9550_3_1) or (A_nodosum_M_contig495_43_1) or (A_nodosum_M_contig7469_1_1 and A_nodosum_M_contig2326_6_1 and A_nodosum_M_contig1288_6_1 and A_nodosum_M_contig4361_11_1 and A_nodosum_M_contig1840_7_1) or (A_nodosum_M_contig2097_2_1) or (A_nodosum_M_contig2489_34_1) or (A_nodosum_M_contig647_1_3) or (A_nodosum_M_contig495_43_1 and A_nodosum_M_contig2489_34_1) or (A_nodosum_M_contig9559_2_2).

choline degradation I
- betaine aldehyde + NAD+ + H2O <-> 2 H+ + glycine betaine + NADH in the cytosol. p-cumic alcohol:NAD+ oxidoreductase, encoded by (A_nodosum_M_contig354_29_1 and A_nodosum_M_contig55_37_1) or (A_nodosum_M_contig55_37_1) or (A_nodosum_M_contig354_29_1).

glycine betaine biosynthesis III (plants)
- betaine aldehyde + NAD+ + H2O <-> 2 H+ + glycine betaine + NADH in the cytosol. p-cumic alcohol:NAD+ oxidoreductase, encoded by (A_nodosum_M_contig354_29_1 and A_nodosum_M_contig55_37_1) or (A_nodosum_M_contig55_37_1) or (A_nodosum_M_contig354_29_1).

choline degradation IV
- betaine aldehyde + NAD+ + H2O <-> 2 H+ + glycine betaine + NADH in the cytosol. p-cumic alcohol:NAD+ oxidoreductase, encoded by (A_nodosum_M_contig354_29_1 and A_nodosum_M_contig55_37_1) or (A_nodosum_M_contig55_37_1) or (A_nodosum_M_contig354_29_1).

glycine betaine biosynthesis I (Gram-negative bacteria)
- betaine aldehyde + NAD+ + H2O <-> 2 H+ + glycine betaine + NADH in the cytosol. p-cumic alcohol:NAD+ oxidoreductase, encoded by (A_nodosum_M_contig354_29_1 and A_nodosum_M_contig55_37_1) or (A_nodosum_M_contig55_37_1) or (A_nodosum_M_contig354_29_1).

glycine betaine biosynthesis II (Gram-positive bacteria)
- betaine aldehyde + NAD+ + H2O <-> 2 H+ + glycine betaine + NADH in the cytosol. p-cumic alcohol:NAD+ oxidoreductase, encoded by (A_nodosum_M_contig354_29_1 and A_nodosum_M_contig55_37_1) or (A_nodosum_M_contig55_37_1) or (A_nodosum_M_contig354_29_1).

uracil degradation I (reductive)
- H2O + 5,6-dihydrouracil <-> H+ + 3-ureidopropanoate in the cytosol. 5,6-Dihydrouracil amidohydrolase, encoded by A_nodosum_M_contig623_22_2.
- 3-ureidopropanoate + H2O + 2 H+ -> β-alanine + ammonium + CO2 in the cytosol. N-Carbamoyl-beta-alanine amidohydrolase, encoded by A_nodosum_M_contig1877_7_2.

L-isoleucine degradation II
- L-isoleucine + 2-oxoglutarate <-> L-glutamate + (3S)-3-methyl-2-oxopentanoate in the cytosol. L-Isoleucine:2-oxoglutarate aminotransferase, encoded by (A_nodosum_M_contig35_86_2) or (A_nodosum_M_contig9754_3_1) or (A_nodosum_M_contig2571_4_2) or (A_nodosum_M_contig2571_19_1) or (A_nodosum_M_contig2571_19_1 and A_nodosum_M_contig2571_4_3 and A_nodosum_M_contig2571_4_2) or (A_nodosum_M_contig1975_12_1) or (A_nodosum_M_contig2571_4_3).